# Protein biosynthesis > ribosome biogenesis > large ribosomal subunit (LSU) > LSU proteome > component RPL35a

Organism: Punica granatum
Source: MapMan bin assignment (PLAZA 5.0)

Genes assigned to this bin (2):
- PGR044G0415
- PGR142G2329

Identifier: 17.1.2.1.36
Parent bin: Protein biosynthesis > ribosome biogenesis > large ribosomal subunit (LSU) > LSU proteome
